One subsystem of EMBL GEMs Nautilia profundicola AmH, a genome-scale metabolic model of Nautilia profundicola AmH: 9 reactions and 10 genes.
The model file names no subsystems; reactions are grouped by the subsystem or pathway that their identifiers have in BiGG, VMH, KEGG or MetaCyc, so a group may be only a fragment of its pathway.

reaction | equation | compartment | EC | gene rule | PMID
Histidinol-phosphatase | H2O + L-Histidinol phosphate -> L-Histidinol + Phosphate | cytosol | 3.1.3.15 | WP_012663591.1 or WP_012663648.1 or WP_015902455.1 | -
Histidinol dehydrogenase | H2O + L-Histidinol + 2 NAD+ -> 3 H+ + L-Histidine + 2 NADH | cytosol | 1.1.1.23 | WP_015902317.1 | -
Phosphoribosylpyrophosphate synthetase | ATP + Alpha-D-Ribose 5-phosphate <-> AMP + H+ + 5-Phospho-alpha-D-ribose 1-diphosphate | cytosol | 2.7.6.1 | WP_015902435.1 | -
ATP phosphoribosyltransferase | ATP + 5-Phospho-alpha-D-ribose 1-diphosphate -> Diphosphate + 1-(5-Phosphoribosyl)-ATP | cytosol | 2.4.2.17 | WP_012663473.1 | -
Phosphoribosyl-ATP pyrophosphatase | H2O + 1-(5-Phosphoribosyl)-ATP -> H+ + Diphosphate + 1-(5-Phosphoribosyl)-AMP | cytosol | 3.6.1.31 | WP_015902420.1 | -
Phosphoribosyl-AMP cyclohydrolase | H2O + 1-(5-Phosphoribosyl)-AMP -> 1-(5-Phosphoribosyl)-5-[(5-phosphoribosylamino)methylideneamino]imidazole-4-carboxamide | cytosol | 3.5.4.19 | WP_015902420.1 | -
1-(5-phosphoribosyl)-5-[(5-phosphoribosylamino)methylideneamino)imidazole-4-carboxamide isomerase | 1-(5-Phosphoribosyl)-5-[(5-phosphoribosylamino)methylideneamino]imidazole-4-carboxamide <-> 5-[(5-phospho-1-deoxyribulos-1-ylamino)methylideneamino]-1-(5-phosphoribosyl)imidazole-4-carboxamide | cytosol | 5.3.1.16 | WP_015902137.1 | -
Imidazole-glycerol-3-phosphate synthase | L-Glutamine + 5-[(5-phospho-1-deoxyribulos-1-ylamino)methylideneamino]-1-(5-phosphoribosyl)imidazole-4-carboxamide -> 5-Amino-1-(5-Phospho-D-ribosyl)imidazole-4-carboxamide + D-erythro-1-(Imidazol-4-yl)glycerol 3-phosphate + L-Glutamate + H+ | cytosol | 4.1.3.- | WP_015902273.1 or (WP_015902273.1 and WP_015902424.1) | -
Imidazoleglycerol-phosphate dehydratase | D-erythro-1-(Imidazol-4-yl)glycerol 3-phosphate -> H2O + 3-(Imidazol-4-yl)-2-oxopropyl phosphate | cytosol | 4.2.1.19 | WP_012663648.1 | -

Genes: WP_012663473.1, WP_015902317.1, WP_012663591.1, WP_012663648.1, WP_015902455.1, WP_015902273.1, WP_015902424.1, WP_015902420.1, WP_015902137.1, WP_015902435.1

Subsystem: Histidine metabolism